Galactose metabolism in Brucella anthropi ATCC 49188

Class: Carbohydrate metabolism. Proteins placed by automatic annotation (unreviewed entries).

Member: UDP-glucose 4-epimerase (EC 5.1.3.2). Genes: Oant_2149 (A6X0W1), Oant_4416 (A6X7B2)
  UDP-alpha-D-glucose = UDP-alpha-D-galactose [RHEA:22168]
